Organism: Populus trichocarpa
Source: MapMan bin assignment (PLAZA 5.0)

Genes assigned to this bin (3):
- LOC18098364 (DExH-box ATP-dependent RNA helicase DExH9)
- LOC7485515 (DExH-box ATP-dependent RNA helicase DExH10)
- Potri.018G146001

MapMan bin: RNA processing > RNA surveillance > exosome complex > associated co-factor activities > Nuclear Exosome Targeting (NEXT) activation complex > RNA helicase component MTR4/HEN2
Identifier: 16.4.1.2.3.1
Parent bin: RNA processing > RNA surveillance > exosome complex > associated co-factor activities > Nuclear Exosome Targeting (NEXT) activation complex
